IMP biosynthesis via de novo pathway in Bergeyella cardium

Class: Purine metabolism. Proteins placed by automatic annotation (unreviewed entries).

Sub-pathway: IMP from 5-formamido-1-(5-phospho-D-ribosyl)imidazole-4-carboxamide
Step 1 of 1: IMP cyclohydrolase (EC 3.5.4.10); phosphoribosylaminoimidazolecarboxamide formyltransferase (EC 2.1.2.3). Genes: purH (DBX24_08950, A0A6P1QYL6)
  IMP + H2O = 5-formamido-1-(5-phospho-D-ribosyl)imidazole-4-carboxamide [RHEA:18445]
  (6R)-10-formyltetrahydrofolate + 5-amino-1-(5-phospho-beta-D-ribosyl)imidazole-4-carboxamide = 5-formamido-1-(5-phospho-D-ribosyl)imidazole-4-carboxamide + (6S)-5,6,7,8-tetrahydrofolate [RHEA:22192]

Sub-pathway: N(1)-(5-phospho-D-ribosyl)glycinamide from 5-phospho-alpha-D-ribose 1-diphosphate
Step 1 of 2: amidophosphoribosyltransferase (EC 2.4.2.14). Genes: purF (DBX24_08710, A0A6P1QW07)
  5-phospho-beta-D-ribosylamine + L-glutamate + diphosphate = 5-phospho-alpha-D-ribose 1-diphosphate + L-glutamine + H2O [RHEA:14905]
Step 2 of 2: phosphoribosylamine--glycine ligase (EC 6.3.4.13). Genes: purD (DBX24_01460, A0A6P1QUY7)
  5-phospho-beta-D-ribosylamine + glycine + ATP = N(1)-(5-phospho-beta-D-ribosyl)glycinamide + ADP + phosphate + H(+) [RHEA:17453]

Sub-pathway: N(2)-formyl-N(1)-(5-phospho-D-ribosyl)glycinamide from N(1)-(5-phospho-D-ribosyl)glycinamide (10-formyl THF route)
Step 1 of 1: phosphoribosylglycinamide formyltransferase 1 (EC 2.1.2.2). Genes: purN (DBX24_08905, A0A6P1QV54)
  N(1)-(5-phospho-beta-D-ribosyl)glycinamide + (6R)-10-formyltetrahydrofolate = N(2)-formyl-N(1)-(5-phospho-beta-D-ribosyl)glycinamide + (6S)-5,6,7,8-tetrahydrofolate + H(+) [RHEA:15053]

Sub-pathway: 5-amino-1-(5-phospho-D-ribosyl)imidazole from N(2)-formyl-N(1)-(5-phospho-D-ribosyl)glycinamide
Step 2 of 2: phosphoribosylformylglycinamidine cyclo-ligase (EC 6.3.3.1). Genes: purM (DBX24_08875, A0A6P1QXX3)
  2-formamido-N(1)-(5-O-phospho-beta-D-ribosyl)acetamidine + ATP = 5-amino-1-(5-phospho-beta-D-ribosyl)imidazole + ADP + phosphate + H(+) [RHEA:23032]

Sub-pathway: 5-amino-1-(5-phospho-D-ribosyl)imidazole-4-carboxylate from 5-amino-1-(5-phospho-D-ribosyl)imidazole (N5-CAIR route)
Step 1 of 2: 5-(carboxyamino)imidazole ribonucleotide synthase (EC 6.3.4.18). Genes: purK (DBX24_08475, A0A6P1QUY8)
  5-amino-1-(5-phospho-beta-D-ribosyl)imidazole + hydrogencarbonate + ATP = 5-carboxyamino-1-(5-phospho-D-ribosyl)imidazole + ADP + phosphate + 2 H(+) [RHEA:19317]
Step 2 of 2: 5-(carboxyamino)imidazole ribonucleotide mutase (EC 5.4.99.18). Genes: purE (DBX24_09285, A0A6P1QZE1)
  5-carboxyamino-1-(5-phospho-D-ribosyl)imidazole + H(+) = 5-amino-1-(5-phospho-D-ribosyl)imidazole-4-carboxylate [RHEA:13193]

Sub-pathway: 5-amino-1-(5-phospho-D-ribosyl)imidazole-4-carboxamide from 5-amino-1-(5-phospho-D-ribosyl)imidazole-4-carboxylate
Step 1 of 2: phosphoribosylaminoimidazolesuccinocarboxamide synthase (EC 6.3.2.6). Genes: purC (DBX24_08715, A0A6P1QVB4)
  5-amino-1-(5-phospho-D-ribosyl)imidazole-4-carboxylate + L-aspartate + ATP = (2S)-2-[5-amino-1-(5-phospho-beta-D-ribosyl)imidazole-4-carboxamido]succinate + ADP + phosphate + 2 H(+) [RHEA:22628]
Step 2 of 2: adenylosuccinate lyase (EC 4.3.2.2). Genes: DBX24_07765 (A0A6P1QY16)
  N(6)-(1,2-dicarboxyethyl)-AMP = fumarate + AMP [RHEA:16853]
  (2S)-2-[5-amino-1-(5-phospho-beta-D-ribosyl)imidazole-4-carboxamido]succinate = 5-amino-1-(5-phospho-beta-D-ribosyl)imidazole-4-carboxamide + fumarate [RHEA:23920]
